# Degradation of flavonoids - Oenococcus oeni
KEGG pathway ooe00946
Organism: Oenococcus oeni (Prokaryotes > Bacteria > Bacilli > Oenococcus)
Derived from the reference map by orthology, which does not show that the pathway is active here.
Class: Metabolism > Biosynthesis of other secondary metabolites

[Reactions]
- Daidzin => Daidzein. Daidzin + H2O <=> Daidzein + beta-D-Glucose (R13051, EC 3.2.1.21). Catalysed by beta-glucosidase: OEOE_1569.
- Genistin => Genistein. Genistin + H2O <=> Genistein + beta-D-Glucose (R13052, EC 3.2.1.21). Catalysed by beta-glucosidase: OEOE_1569.
- Isoquercitrin => Quercetin. Isoquercitrin + H2O <=> Quercetin + beta-D-Glucose (R13065, EC 3.2.1.21). Catalysed by beta-glucosidase: OEOE_1569.
- Naringenin 7-O-beta-D-glucoside => Naringenin. Naringenin 7-O-beta-D-glucoside + H2O <=> Naringenin + beta-D-Glucose (R13081, EC 3.2.1.21). Catalysed by beta-glucosidase: OEOE_1569.
